Organism: Rattus norvegicus (translated from human by orthology)

Regulation collected from pathway and interaction resources:
1. E2f4 regulates transcription of [this gene product] [HTRIdb; PMID 17531812]
2. Binding partners, no direction known: Rap1gds1 [HINT, HuRI; PMID 33961781]

Target: Diras2
Identifier: A0A8I5ZKR8